# Spliceosome - Kwoniella pini
KEGG pathway kpin03040
Organism: Kwoniella pini (Eukaryotes > Fungi > Basidiomycetes > Tremellomycetes)
Genes are placed on KEGG's reference pathway by orthology. The organism may not use every step.
Class: Genetic Information Processing > Transcription

After transcription, eukaryotic mRNA precursors contain protein-coding exons and noncoding introns. In the following splicing, introns are excised and exons are joined by a macromolecular complex, the spliceosome. The standard spliceosome is made up of five small nuclear ribonucleoproteins (snRNPs), U1, U2, U4, U5, and U6 snRNPs, and several spliceosome-associated proteins (SAPs). Spliceosomes are not a simple stable complex, but a dynamic family of particles that assemble on the mRNA precursor and help fold it into a conformation that allows transesterification to proceed. Various spliceosome forms (e.g. A-, B- and C-complexes) have been identified.

Genes:
* I206_103489 (30169876): (RefSeq) pre-mRNA-processing ATP-dependent RNA helicase PRP5 [K12811; EC 5.6.2.7]
* I206_106355 (30175526): (RefSeq) ATP-dependent RNA helicase SUB2 [K12812; EC 5.6.2.7]
* I206_100204 (30169490): (RefSeq) uncharacterized protein [K12813; EC 5.6.2.6]
* I206_105455 (30172008): (RefSeq) uncharacterized protein [K12816]
* I206_106985 (30173841): (RefSeq) uncharacterized protein [K12817]
* I206_102858 (30171578): (RefSeq) uncharacterized protein [K12818; EC 5.6.2.6]
* I206_104698 (30170605): (RefSeq) pre-mRNA-splicing factor SLU7 [K12819]
* I206_107251 (30173573): (RefSeq) uncharacterized protein [K12820; EC 5.6.2.6]
* I206_102088 (30175188): (RefSeq) uncharacterized protein [K11086]
* I206_103721 (30169647): (RefSeq) uncharacterized protein [K11087]
* I206_103384 (30169980): (RefSeq) small nuclear ribonucleoprotein Sm D2 [K11096]
* I206_103135 (30170230): (RefSeq) uncharacterized protein [K11088]
* I206_105127 (30171038): (RefSeq) uncharacterized protein [K11097]
* I206_104711 (30170618): (RefSeq) small nuclear ribonucleoprotein F [K11098]
* I206_102168 (30175106): (RefSeq) uncharacterized protein [K11099]
* I206_104330 (30172461): (RefSeq) uncharacterized protein [K11093]
* I206_103816 (30176137): (RefSeq) uncharacterized protein [K11095]
* I206_107239 (30173585): (RefSeq) uncharacterized protein [K12821]
* I206_102250 (30175989): (RefSeq) uncharacterized protein [K12822]
* I206_106875 (30173948): (RefSeq) ATP-dependent RNA helicase DBP2-A [K12823; EC 5.6.2.7]
* I206_104254 (30172539): (RefSeq) uncharacterized protein [K12824]
* I206_106928 (30173897): (RefSeq) uncharacterized protein [K11092]
* I206_103570 (30169795): (RefSeq) uncharacterized protein [K11094]
* I206_105070 (30170979): (RefSeq) uncharacterized protein [K11094]
* I206_104383 (30172405): (RefSeq) uncharacterized protein [K12825]
* I206_104780 (30170688): (RefSeq) uncharacterized protein [K12826]
* I206_102533 (30171253): (RefSeq) uncharacterized protein [K12827]
* I206_106097 (30173290): (RefSeq) uncharacterized protein [K12828]
* I206_105903 (30173095): (RefSeq) uncharacterized protein [K12829]
* I206_101168 (30168527): (RefSeq) pre-mRNA-splicing factor RSE1 [K12830]
* I206_103918 (30172878): (RefSeq) uncharacterized protein [K12831]
* I206_100189 (30169505): (RefSeq) uncharacterized protein [K12832]
* I206_107812 (30174514): (RefSeq) uncharacterized protein [K12833]
* I206_107154 (30173670): (RefSeq) PHD finger-like domain-containing protein 5A [K12834]
* I206_106124 (30173317): (RefSeq) uncharacterized protein [K12836]
* I206_106872 (30173951): (RefSeq) uncharacterized protein [K12837]
* I206_106645 (30175833): (RefSeq) uncharacterized protein [K12839]
* I206_104242 (30172549): (RefSeq) uncharacterized protein [K12840]
* I206_107181 (30173642): (RefSeq) uncharacterized protein [K12842]
* I206_102739 (30171463): (RefSeq) uncharacterized protein [K12621]
* I206_106430 (30175603): (RefSeq) uncharacterized protein [K12622]
* I206_102378 (30171094): (RefSeq) uncharacterized protein [K12623]
* I206_104385 (30172403): (RefSeq) uncharacterized protein [K12624]
* I206_104860 (30170769): (RefSeq) U6 snRNA-associated Sm-like protein LSm6 [K12625]
* I206_100846 (30168849): (RefSeq) uncharacterized protein [K12626]
* I206_102747 (30171471): (RefSeq) uncharacterized protein [K12627]
* I206_102681 (30171403): (RefSeq) uncharacterized protein [K12843]
* I206_101537 (30174860): (RefSeq) uncharacterized protein [K12662]
* I206_102035 (30175241): (RefSeq) peptidyl-prolyl cis-trans isomerase H [K09567; EC 5.2.1.8]
* I206_103100 (30170265): (RefSeq) uncharacterized protein [K12844]
* I206_105246 (30172214): (RefSeq) ribonucleoprotein-associated protein [K12845]
* I206_107639 (30174343): (RefSeq) uncharacterized protein [K12846]
* I206_102647 (30171369): (RefSeq) uncharacterized protein [K12847]
* I206_105910 (30173102): (RefSeq) uncharacterized protein [K11984]
* I206_100511 (30169185): (RefSeq) uncharacterized protein [K12848]
* I206_104709 (30170616): (RefSeq) uncharacterized protein [K12849]
* I206_104622 (30170526): (RefSeq) uncharacterized protein [K12852]
* I206_101373 (30175026): (RefSeq) uncharacterized protein [K12854; EC 5.6.2.6]
* I206_104294 (30172498): (RefSeq) uncharacterized protein [K12855]
* I206_104307 (30172485): (RefSeq) pre-mRNA-processing-splicing factor 8 [K12856]
* I206_105168 (30172291): (RefSeq) uncharacterized protein [K12857]
* I206_106559 (30175919): (RefSeq) pre-mRNA-splicing ATP-dependent RNA helicase PRP28 [K12858; EC 5.6.2.7]
* I206_106131 (30173325): (RefSeq) thioredoxin-like protein 4A [K12859]
* I206_100203 (30169491): (RefSeq) uncharacterized protein [K10599; EC 2.3.2.27]
* I206_100593 (30169101): (RefSeq) pre-mRNA-splicing factor CEF1 [K12860]
* I206_107166 (30173657): (RefSeq) uncharacterized protein [K12861]
* I206_107688 (30174391): (RefSeq) pre-mRNA-splicing factor PRP46 [K12862]
* I206_105023 (30170932): (RefSeq) uncharacterized protein [K12863]
* I206_101055 (30168640): (RefSeq) uncharacterized protein [K12864]
* I206_100210 (30169484): (RefSeq) heat shock protein HSS1 [K03283]
* I206_104022 (30172772): (RefSeq) heat shock protein sks2 [K03283]
* I206_102424 (30171141): (RefSeq) pre-mRNA-processing protein 45 [K06063]
* I206_107446 (30174143): (RefSeq) pre-mRNA-splicing factor SYF1 [K12867]
* I206_100660 (30169034): (RefSeq) uncharacterized protein [K12868]
* I206_106584 (30175894): (RefSeq) pre-mRNA-splicing factor CLF1 [K12869]
* I206_104801 (30170709): (RefSeq) uncharacterized protein [K12870]
* I206_102602 (30171325): (RefSeq) peptidyl-prolyl cis-trans isomerase-like 1 [K12733; EC 5.2.1.8]
* I206_106439 (30175612): (RefSeq) uncharacterized protein [K12871]
* I206_106423 (30175596): (RefSeq) pre-mRNA-splicing factor SLT11 [K12872]
* I206_100874 (30168821): (RefSeq) uncharacterized protein [K12873]
* I206_102532 (30171252): (RefSeq) ATP-dependent RNA helicase FAL1 [K13025; EC 5.6.2.7]
* I206_102391 (30171107): (RefSeq) uncharacterized protein [K12876]
* I206_101646 (30174753): (RefSeq) uncharacterized protein [K12877]
* I206_107640 (30174344): (RefSeq) uncharacterized protein [K12878]
* I206_103180 (30170185): (RefSeq) uncharacterized protein [K12879]
* I206_105469 (30171996): (RefSeq) uncharacterized protein [K12881]
* I206_106181 (30173375): (RefSeq) uncharacterized protein [K12881]
* I206_103645 (30169721): (RefSeq) uncharacterized protein [K12882]
* I206_104079 (30172715): (RefSeq) uncharacterized protein [K12883]
* I206_102092 (30175184): (RefSeq) uncharacterized protein [K12893]
* I206_104604 (30170507): (RefSeq) uncharacterized protein [K12897]
* I206_104229 (30172562): (RefSeq) uncharacterized protein [K12897]
* I206_101452 (30174945)
* I206_103797 (30176115)
